Organism: Candidatus Nitrosacidicoccus tergens. Proteins placed by automatic annotation (unreviewed entries).

Sub-pathway: heme O from protoheme
Step 1 of 1: heme o synthase (EC 2.5.1.141). Genes: ctaB (NSCAC_1713, A0A7G1QCR2)
  heme b + (2E,6E)-farnesyl diphosphate + H2O = Fe(II)-heme o + diphosphate [RHEA:28070]

Pathway: heme O biosynthesis (porphyrin-containing compound metabolism) in Candidatus Nitrosacidicoccus tergens.
